FMN biosynthesis in Microbacterium hydrocarbonoxydans

Class: Cofactor biosynthesis. Proteins placed by automatic annotation (unreviewed entries).

Sub-pathway: FMN from riboflavin (ATP route)
Step 1 of 1: riboflavin kinase (EC 2.7.1.26); FAD synthase (EC 2.7.7.2). Genes: ribF (RS84_03341, A0A0M2HQG4), SAMN04489807_2346 (A0A1H4N348)
  riboflavin + ATP = FMN + ADP + H(+) [RHEA:14357]
  FMN + ATP + H(+) = FAD + diphosphate [RHEA:17237]
